# RNA processing > pre-mRNA splicing > U1/U2/U4/U5-associated Sm accessory ribonucleoprotein complex

Organism: Medicago truncatula
Source: MapMan bin assignment (PLAZA 5.0)

RNA processing > pre-mRNA splicing > U1/U2/U4/U5-associated Sm accessory ribonucleoprotein complex > component Sm-B (2):
Medtr5g092010 Medtr8g080090

RNA processing > pre-mRNA splicing > U1/U2/U4/U5-associated Sm accessory ribonucleoprotein complex > component Sm-D1 (2):
Medtr1g072370, Medtr7g094680

RNA processing > pre-mRNA splicing > U1/U2/U4/U5-associated Sm accessory ribonucleoprotein complex > component Sm-D2 (2):
- Medtr5g097030
- Medtr8g105890

RNA processing > pre-mRNA splicing > U1/U2/U4/U5-associated Sm accessory ribonucleoprotein complex > component Sm-D3 (1):
- Medtr8g092200

RNA processing > pre-mRNA splicing > U1/U2/U4/U5-associated Sm accessory ribonucleoprotein complex > component Sm-E (2):
Medtr2g104440 Medtr5g072530

RNA processing > pre-mRNA splicing > U1/U2/U4/U5-associated Sm accessory ribonucleoprotein complex > component Sm-F (1):
- Medtr4g128050

RNA processing > pre-mRNA splicing > U1/U2/U4/U5-associated Sm accessory ribonucleoprotein complex > component Sm-G (2):
Medtr6g066250 Medtr7g104930

Identifier: 16.2.2
Parent bin: RNA processing > pre-mRNA splicing
Child terms with annotated genes: RNA processing > pre-mRNA splicing > U1/U2/U4/U5-associated Sm accessory ribonucleoprotein complex > component Sm-B (2); RNA processing > pre-mRNA splicing > U1/U2/U4/U5-associated Sm accessory ribonucleoprotein complex > component Sm-D1 (2); RNA processing > pre-mRNA splicing > U1/U2/U4/U5-associated Sm accessory ribonucleoprotein complex > component Sm-D2 (2); RNA processing > pre-mRNA splicing > U1/U2/U4/U5-associated Sm accessory ribonucleoprotein complex > component Sm-D3 (1); RNA processing > pre-mRNA splicing > U1/U2/U4/U5-associated Sm accessory ribonucleoprotein complex > component Sm-E (2); RNA processing > pre-mRNA splicing > U1/U2/U4/U5-associated Sm accessory ribonucleoprotein complex > component Sm-F (1); RNA processing > pre-mRNA splicing > U1/U2/U4/U5-associated Sm accessory ribonucleoprotein complex > component Sm-G (2)
